ent-kaurene biosynthesis I

Organism: Sorghum bicolor
Source: SorghumBicolorCyc table of 20230103 (computationally predicted pathway/genome database)

Identifier: PWY-5032
Pathway class: Gibberellin and Gibberellin Precursor Biosynthesis
Part of: superpathway of gibberellin GA12 biosynthesis
Linked pathways: ent-kaurene -> GA12 biosynthesis
Evidence in the reference record: experimental

Summary (from the reference record of this pathway):
General information: The biosynthesis of ent-kaurene represents the first committed step in the biosynthesis of gibberellins in the terpenoid biosynthesis. As diterpenoids, gibberellins are synthesized from the geranylgeranyl diphosphate (GGPP), which is also an essential precursor in the biosynthesis of several isoprenoids necessary for plant growth and development such as carotenoids, prenyl quinines, chlorophylls and formation of geranygeranylated proteins. GGPP synthase catalyzes the condensation of IPP (originating, in plants, from the plastidic methylerythritol phosphate pathway I) with an allylic prenyl diphosphate FPP to give GGPP. Cyclization of the linear GGPP to the tetracyclic ent-kaurene occurs in two steps; first GGPP is converted to the bicyclic compound ent-copalyl diphosphate by an enzyme called copalyl diphosphate synthase (CPS) which is then converted to ent-kaurene by an ent-kaurene synthase (KS). In Arabidopsis, these enzymes have been shown to be localized in plastids. In the fungi Gibberella fujikuroi and Phaeosphaeria spp. CPS and KS activities reside in the same protein, albeit in separate catalytic sites [PMID 9268298, 10644675, 10803977]. In plants, however, both activities are carried by two separate enzymes. In Arabidopsis CPS transcripts are present in much lower quantities than those of KS transcripts, indicating that CPS may act as a bottle-neck regulator functioning as a branch point in terpenoid biosynthesis, and committing to the synthesis of ent-kaurenoids and GAs.

Steps:
1. geranylgeranyl diphosphate => (-)-ent-copalyl diphosphate (EC 5.5.1.13; 5.5.1.13-RXN)
   enzyme: ent-copalyl diphosphate synthase, encoded by Sobic.001G248600
2. (-)-ent-copalyl diphosphate => diphosphate + ent-kaurene (EC 4.2.3.19; 4.2.3.19-RXN)
   enzyme: ent-kaurene synthase, encoded by Sobic.005G161600, Sobic.006G211500

Genes (3): Sobic.001G248600, Sobic.005G161600, Sobic.006G211500
